Lysinibacillus sphaericus NEU 1003

Carbohydrate-active enzymes of this genome, by CAZy family (locus or protein name [GenBank protein]).
Taxonomy ID: 1421
Lineage: cellular organisms; Bacteria; Bacillati; Bacillota; Bacilli; Caryophanales; Bacillaceae; Lysinibacillus
Glycoside Hydrolases (GH) in 14 proteins; GlycosylTransferases (GT) in 26 proteins; Polysaccharide Lyases (PL) in 1 proteins; Carbohydrate Esterases (CE) in 10 proteins; Carbohydrate-Binding Modules (CBM) in 15 proteins

GH13 (1): EYB33_04195 [UDK95513.1]
GH18 (2): EYB33_07435 [UDK96133.1]; EYB33_18680 [UDK99168.1]
GH23 (1): EYB33_04290 [UDK99023.1]
GH24 (1): EYB33_10620 [UDK96726.1]
GH73 (1): EYB33_03820 [UDK95442.1]
GH73+CBM50 (1): EYB33_09880 [UDK99073.1]
GH170 (1): EYB33_16240 [UDK97759.1]
GHnc (3): EYB33_12205 [UDK99094.1]; EYB33_00505 [UDK94935.1]; EYB33_14030 [UDK97350.1]
GT2 (8): EYB33_18690 [UDK98176.1]; EYB33_01580 [UDK98998.1]; EYB33_19435 [UDK98310.1]; EYB33_07105 [UDK96070.1]; EYB33_18665 [UDK98172.1]; EYB33_11195 [UDK96832.1]; EYB33_02965 [UDK95277.1]; EYB33_06175 [UDK95896.1]
GT4 (5): EYB33_03835 [UDK95445.1]; EYB33_06165 [UDK95894.1]; EYB33_18795 [UDK98192.1]; EYB33_08205 (BshA) [UDK96281.1]; EYB33_06160 [UDK95893.1]
GT26 (1): EYB33_03670 [UDK95415.1]
GT28 (1): EYB33_11680 [UDK96926.1]
GT51 (4): EYB33_17545 [UDK98001.1]; EYB33_18325 [UDK98110.1]; EYB33_03265 [UDK95334.1]; EYB33_08780 [UDK96379.1]
GT119 (4): EYB33_21085 [UDK98595.1]; EYB33_05205 (FtsW) [UDK95705.1]; EYB33_05005 [UDK95665.1]; EYB33_03085 [UDK99015.1]
GTnc (1): EYB33_02940 [UDK95273.1]
GTnc+GT2 (1): EYB33_03755 [UDK95431.1]
PL9 (1): EYB33_03140 [UDK95310.1]
CE4 (8): EYB33_13335 [UDK99117.1]; EYB33_18695 [UDK99169.1]; EYB33_10590 [UDK96720.1]; EYB33_10490 [UDK96701.1]; EYB33_20065 [UDK98422.1]; EYB33_03065 [UDK95296.1]; EYB33_02665 [UDK99011.1]; EYB33_21840 [UDK98737.1]
CE9 (2): EYB33_09310 (NagA) [UDK96482.1]; EYB33_16285 (NagA) [UDK97768.1]
CBM40+GH33 (1): EYB33_22250 [UDK98806.1]
CBM50 (7): EYB33_09110 [UDK96442.1]; EYB33_16440 [UDK97795.1]; EYB33_12820 [UDK97127.1]; EYB33_23080 [UDK98964.1]; EYB33_07965 [UDK96235.1]; EYB33_02445 [UDK95179.1]; EYB33_08350 [UDK96305.1]
CBM50+CBM50 (2): EYB33_22885 [UDK98928.1]; EYB33_03860 [UDK95450.1]
CBM50+CBM50+CBM50+GH18 (1): EYB33_17145 [UDK97928.1]
CBM50+CBM50+GH18 (1): EYB33_20795 [UDK99199.1]
CBMnc+CBMnc+CBM51+CBM51 (1): EYB33_18885 [UDK98208.1]